Vesicle trafficking > regulation of membrane tethering and fusion > RAB-GTPase activities > C-class RAB GTPase
Chondrus crispus, MapMan bin assignment (Mercator4 X4, Ensembl Plants 39)

Identifier: 22.9.1.3
Parent bin: Vesicle trafficking > regulation of membrane tethering and fusion > RAB-GTPase activities

Genes assigned to this bin (1):
- CHC_T00009081001 (Rab family GTPase)
